Organism: Leptospirillum ferrooxidans C2-3. Proteins placed by automatic annotation (unreviewed entries).

Sub-pathway: prephenate from chorismate
Step 1 of 1: chorismate mutase (EC 5.4.99.5); prephenate dehydratase (EC 4.2.1.51). Genes: LFE_1027 (I0IN81)
  chorismate = prephenate [RHEA:13897]
  prephenate + H(+) = 3-phenylpyruvate + CO2 + H2O [RHEA:21648]

Pathway: prephenate biosynthesis (metabolic intermediate biosynthesis) in Leptospirillum ferrooxidans C2-3.
